Riboflavin/FAD biosynthesis in Halostagnicola larsenii XH-48

Genome GCF_000517625.1 (Euryarchaeota); 8 of 12 orthologous groups present.

- gch3, Archaeal GTP cyclohydrolase III (COG2429; EC 3.5.4.29): HALLA_RS05770 (WP_049952493.1, 252 aa)
- ArfB, 2-amino-5-formylamino-6-ribosylaminopyrimidin-4-one 5'-monophosphate deformylase (COG1402; EC 3.5.1.102): HALLA_RS01230 (WP_049951684.1, 251 aa), HALLA_RS05420 (WP_049952430.1, 265 aa), HALLA_RS07585 (WP_242406149.1, 238 aa), HALLA_RS17280 (WP_049954748.1, 269 aa)
- RibD2, 5-amino-6-(5-phosphoribosylamino)uracil reductase (COG1985; EC 1.1.1.193): HALLA_RS18565 (WP_049954998.1, 220 aa)
- RibB, 3,4-dihydroxy-2-butanone 4-phosphate synthase (COG0108; EC 4.1.99.12): HALLA_RS02435 (WP_049951898.1, 230 aa)
- RibE, 6,7-dimethyl-8-ribityllumazine synthase (COG0054; EC 2.5.1.78): HALLA_RS04080 (WP_049952197.1, 149 aa)
- RibC, Riboflavin synthase (COG0307; EC 2.5.1.9): HALLA_RS10895 (WP_049953374.1, 200 aa)
- RifK, Archaeal riboflavin kinase (COG1339; EC 2.7.1.161): HALLA_RS02430 (WP_049951897.1, 234 aa)
- RibL, FAD synthase (COG0615; EC 2.7.7.2): HALLA_RS08460 (WP_049954053.1, 145 aa)
Not found in this genome: ribA (COG0807), RibD1 (COG0117), RibCA (COG1731), RibF1 (COG0196)
